Na+-translocating Fd:NADH oxidoreductase in Niveibacterium microcysteis HC41

Genome GCF_017161445.1 (Betaproteobacteria); 6 of 6 orthologous groups present.

- RnfA, Na+-translocating ferredoxin:NAD+ oxidoreductase RNF, RnfA subunit (COG4657; EC 7.2.1.2): JY500_RS11830 (WP_206252560.1, 193 aa), JY500_RS12425 (WP_172202944.1, 194 aa)
- RnfB, Na+-translocating ferredoxin:NAD+ oxidoreductase RNF, RnfB subunit (COG2878; EC 7.2.1.2): JY500_RS11825 (WP_183632685.1, 176 aa), JY500_RS12430 (WP_172202945.1, 183 aa)
- RnfC, Na+-translocating ferredoxin:NAD+ oxidoreductase  RNF, RnfC subunit (COG4656; EC 7.2.1.2): JY500_RS11820 (WP_206252558.1, 505 aa), JY500_RS12435 (WP_206252762.1, 566 aa)
- RnfD, Na+-translocating ferredoxin:NAD+ oxidoreductase  RNF, RnfD subunit (COG4658; EC 7.2.1.2): JY500_RS11815 (WP_246479596.1, 352 aa), JY500_RS12440 (WP_206252768.1, 334 aa)
- RnfE, Na+-translocating ferredoxin:NAD+ oxidoreductase  RNF, RnfE subunit (COG4660; EC 7.2.1.2): JY500_RS11805 (WP_206252552.1, 226 aa), JY500_RS12450 (WP_172202949.1, 226 aa)
- RnfG, Na+-translocating ferredoxin:NAD+ oxidoreductase RNF, RnfG subunit (COG4659; EC 7.2.1.2): JY500_RS11810 (WP_206252554.1, 201 aa), JY500_RS12445 (WP_172202948.1, 211 aa)
